Mitotic Prometaphase

Organism: Xenopus tropicalis
Source: Reactome R-XTR-68877; GO: mitotic prometaphase (GO:0000236)

Inferred computationally, by protein orthology, from the curated human pathway; names of forms and residue numbers follow that pathway's proteins.

Part of: M Phase
Sub-pathways:
- Resolution of Sister Chromatid Cohesion
- EML4 and NUDC in mitotic spindle formation
- Recruitment of NuMA to mitotic centrosomes

Steps:

Step 1. Kinetochore capture of astral microtubules
Equation: Kinetochore + 15 Microtubule → Microtubule-bound kinetochore
Takes place in: cytosol
Where:
  Kinetochore = complex of Mitotic checkpoint complex, PPP1CC, Ghost homologue of SKA1, INCENP, CENPE, PLK1, TAOK1, Ghost homologue of KIF18A, Ghost homologue of KIF2A, SKA2, XPO1, Ghost homologue of CLIP1, CDC20, RCC2, pafah1b1(1-410), CCAN network, KMN network, MAD1L1, Ghost homologue of CLASP2, BUB1, Ghost homologue of CENPA, Ghost homologue of CKAP5, RPS27, Ghost homologue of KIF2B, Ghost homologue of SPDL1, Dynein complex, Ghost homologue of SGOL1, PP2A, AHCTF1, sgo2, NDE1, B9D2, Nup107-160 complex, ERCC6L, CLASP1, MAPRE1, Ghost homologue of KIF2C, RANGAP1, CENPF, NDEL1, RANBP2, NUDC, Chromosome passenger complex, RZZ complex
  Mitotic checkpoint complex = complex of BUB1B, CDC20, MAD2L1, BUB3
  CCAN network = complex of cenps, CENPL, CENP-(H,I, K) complex, CENPM, cenpc, CENPN, CENP-O complex, CENPT
  CENP-(H,I, K) complex = complex of CENPH, CENPI, CENPK
  CENP-O complex = complex of CENPP, Ghost homologue of ITGB3BP, cenpu, Ghost homologue of CENPQ, CENPO
  KMN network = complex of KNL1:ZWINT, NDC80 complex, Mis12 complex
  KNL1:ZWINT = complex of KNL1, Ghost homologue of ZWINT
  NDC80 complex = complex of Ghost homologue of SPC24, SPC25, Ghost homologue of NUF2, NDC80
  Mis12 complex = complex of PMF1, NSL1, MIS12, DSN1
  Dynein complex = complex of 2 DICs, 2 DLIs, DHC dimer, 2 DYNLL1
  DICs = any of dync1i1, DYNC1I2
  DLIs = any of DYNC1LI2, dync1li1
  DHC dimer = complex of 2 Ghost homologue of DYNC1H1
  PP2A = complex of PP2A regulatory subunit B56, PP2A-catalytic subunit C, PP2A-subunit A
  PP2A regulatory subunit B56 = any of ppp2r5a, ppp2r5b, ppp2r5c, ppp2r5e
  PP2A-catalytic subunit C = any of PPP2CA, PPP2CB
  PP2A-subunit A = any of ppp2r1a, ppp2r1b
  Nup107-160 complex = complex of NUP37, NUP43, NUP85, SEC13, NUP98-5, Ghost homologue of NUP160, NUP133, SEH1L-1, NUP107
  Chromosome passenger complex = complex of BIRC5 (birc5l), CDCA8, INCENP, AURKB
  RZZ complex = complex of ZWILCH, Ghost homologue of KNTC1, ZW10
  Microtubule = complex of 13 Microtubule protofilament
  Microtubule-bound kinetochore = complex of Kinetochore, 15 Microtubule
References, PMID: 17129783, 17030981, 16622419, 16622420, 18097444, 11553716
Leads on, in another pathway, to: EML4 recruits NUDC to mitotic spindle (in EML4 and NUDC in mitotic spindle formation); Kinetochore assembly (in Resolution of Sister Chromatid Cohesion)

Genes (sub-pathways included) (142): A0A6I8RSJ7, actr1a, ahctf1, akap9, alms1, aurkb, b9d2, birc5l, bub1, bub1b, bub3, ccnb1.2, ccnb2, ccp110, cdc20, cdca5, cdca8, cdk1, cdk5rap2, cenpc, cenpe, cenpf, cenph, cenpi, cenpk, cenpl, cenpm, cenpn, cenpo, cenpp, cenps, cenpt, cenpu, cep152, cep164, cep290, cep41, cep43, cep57, cep63, cep70, cep76, cep78, cetn2, cetn4, clasp1, crocc2, csnk1e, dctn1, dctn3, dsn1, dync1i1, dync1i2, dync1li1, dync1li2, dynll1, eml4, ercc6l, haus1, haus2, haus3, haus4, haus5, haus6, hsp90aa1.2, incenp, knl1, mad1l1, mad2l1, mapre1, mis12, mzt1, mzt2b, ndc80, nde1, ndel1, nedd1, nek6, nek7, nek9, ninl, nme7, nsl1, nudc, numa1, nup107, nup133, nup37, nup43, nup85, nup98, odf2, pafah1b1, pcnt, pds5a, pds5b, plk1, plk4, pmf1, ppp1cc, ppp2ca, ppp2cb, ppp2r1a, ppp2r1b, ppp2r5a, ppp2r5b, ppp2r5c, ppp2r5e, prkaca, prkar2b, ranbp2, rangap1, rcc2, rps27, sdccag8, sec13, seh1l, sgo2, ska2, smc1a, smc3, spc25, ssna1, stag2, taok1, tcp10l2, tuba4a, tubb, tubb4a, tubb4b, tubg1, tubgcp2, tubgcp3, tubgcp4, tubgcp5, tubgcp6, wapl, xpo1, ywhae, ywhag, zw10, zwilch